Organism: Homo sapiens
Category: Metabolite Pathway / Metabolic

## Reactions among these elements
1. Malonyl-CoA => Acetyl-CoA + Carbon dioxide; catalyst: Malonyl-CoA decarboxylase, mitochondrial (MLYCD)
2. Acetyl-CoA + L-Carnitine <=> L-Acetylcarnitine + Coenzyme A; catalyst: Carnitine O-acetyltransferase (CRAT)
3. L-Acetylcarnitine + L-Carnitine => Acetyl-CoA + Coenzyme A; catalyst: Carnitine O-acetyltransferase (CRAT)
4. Acetyl-CoA => Malonyl-CoA; catalyst: Acetyl-CoA carboxylase 1 (ACACA)

## Proteins
Carnitine O-palmitoyltransferase 1, liver isoform (CPT1A, P50416); Long-chain fatty acid transport protein 1 (SLC27A1, Q6PCB7); Mitochondrial carnitine/acylcarnitine carrier protein (SLC25A20, O43772); Long-chain-fatty-acid--CoA ligase 1 (ACSL1, P33121); Acetyl-CoA carboxylase 1 (ACACA, Q13085); Malonyl-CoA decarboxylase, mitochondrial (MLYCD, O95822); Carnitine O-palmitoyltransferase 2, mitochondrial (CPT2, P23786); Carnitine O-acetyltransferase (CRAT, P43155); Transporter

## Genes in the diagram
SLC22A5

## Compounds and other labels in the diagram
Acetyl-CoA; Adenosine monophosphate; Adenosine triphosphate; Biotin; Carbon dioxide; Coenzyme A; Fatty Acids; L-Acetylcarnitine; L-Carnitine; Magnesium; Malonyl-CoA; Manganese; Pyrophosphate

## Description
(5E)-8-Hydroxytetradec-5-enoylcarnitine is an acylcarnitine. The general role of acylcarnitines is to transport acyl-groups, organic acids and fatty acids, from the cytoplasm into the mitochondria so that they can be broken down to produce energy. As part of this process, (5E)-8-hydroxytetradec-5-enoic acid is first transported into the cell via the long-chain fatty acid transport protein 1 (FATP1). Once inside the cell it undergoes a reaction to form an acyl-CoA derivative called (5E)-8-hydroxytetradec-5-enoyl-CoA. This reaction is facilitated by the long-chain fatty-acid CoA ligase 1 protein, which adds a CoA moiety to appropriate acyl groups. Many acyl-CoA groups will then further react with other zwitterionic compounds such as carnitine (to form acylcarnitines) and amino acids (to form acyl amides). The carnitine needed to form acylcarnitines inside the cell is transported into the cell by the organic cation/carnitine transporter 2. In forming an acylcarnitine derivative, (5E)-8-hydroxytetradec-5-enoyl-CoA reacts with L-carnitine to form (5E)-8-hydroxytetradec-5-enoylcarnitine. This reaction is catalyzed by carnitine O-palmitoyltransferase. This enzyme resides in the mitochondrial outer membrane. While this reaction takes place, the (5E)-8-hydroxytetradec-5-enoylcarnitine is moved into the mitochondrial intermembrane space. Following the reaction, the newly synthesized acylcarnitine is transported into the mitochondrial matrix by a mitochondrial carnitine/acylcarnitine carrier protein found in the mitochondrial inner membrane. Once in the matrix, (5E)-8-hydroxytetradec-5-enoylcarnitine can react with the carnitine O-palmitoyltransferase 2 enzyme found in the mitochondrial inner membrane to once again form (5E)-8-hydroxytetradec-5-enoyl-CoA and L-carnitine. (5E)-8-Hydroxytetradec-5-enoyl-CoA then enters into the mitochondrial beta-oxidation pathway to form aceytl-CoA. Acetyl-CoA can go on to enter the TCA cycle, or it can react with L-carnitine to form L-acetylcarnitine in a reaction catalyzed by Carnitine O-acetyltransferase. This reaction can occur in both directions, and L-acetylcarnitine and CoA can react to form acetyl-CoA and L-carnitine in certain circumstances. Finally, acetyl-CoA in the cytosol can be catalyzed by acetyl-CoA carboxylase 1 to form malonyl-CoA, which inhibits the action of carnitine O-palmitoyltransferase 1, thereby preventing (5E)-8-hydroxytetradec-5-enoylcarnitine from forming and thereby preventing it from being transported into the mitochondria.

## References
PMID 1607358, PMID 8584017, PMID 14702039, PMID 12189492, PMID 7892212

Pathway: Acylcarnitine (5E)-8-Hydroxytetradec-5-enoylcarnitine (SMP0124156, PW125612)